Peptidoglycan biosynthesis in Limosilactobacillus mucosae LM1

Class: Cell wall biogenesis. Proteins placed by automatic annotation (unreviewed entries).

Member: D-alanine--D-alanine ligase (EC 6.3.2.4). Genes: ddl (LBLM1_08515, A0A0D4CM96)
  2 D-alanine + ATP = D-alanyl-D-alanine + ADP + phosphate + H(+) [RHEA:11224]
Member: UDP-N-acetylmuramate dehydrogenase (EC 1.3.1.98). Genes: murB (LBLM1_09030, A0A0D4CLR2)
  UDP-N-acetyl-alpha-D-muramate + NADP(+) = UDP-N-acetyl-3-O-(1-carboxyvinyl)-alpha-D-glucosamine + NADPH + H(+) [RHEA:12248]
Member: glutamate racemase (EC 5.1.1.3). Genes: murI (LBLM1_08275, A0A0D4CM39)
  L-glutamate = D-glutamate [RHEA:12813]
Member: UDP-N-acetylmuramoyl-L-alanine--D-glutamate ligase (EC 6.3.2.9). Genes: murD (LBLM1_07920, A0A0D4CLC4)
  UDP-N-acetyl-alpha-D-muramoyl-L-alanine + D-glutamate + ATP = UDP-N-acetyl-alpha-D-muramoyl-L-alanyl-D-glutamate + ADP + phosphate + H(+) [RHEA:16429]
Member: UDP-N-acetylglucosamine 1-carboxyvinyltransferase (EC 2.5.1.7). Genes: murA (LBLM1_09950, A0A0D4CM56)
  phosphoenolpyruvate + UDP-N-acetyl-alpha-D-glucosamine = UDP-N-acetyl-3-O-(1-carboxyvinyl)-alpha-D-glucosamine + phosphate [RHEA:18681]
Member: phospho-N-acetylmuramoyl-pentapeptide-transferase (EC 2.7.8.13). Genes: mraY (LBLM1_07925, A0A0D4CLI5)
  UDP-N-acetyl-alpha-D-muramoyl-L-alanyl-gamma-D-glutamyl-L-lysyl-D-alanyl-D-alanine + di-trans,octa-cis-undecaprenyl phosphate = Mur2Ac(oyl-L-Ala-gamma-D-Glu-L-Lys-D-Ala-D-Ala)-di-trans,octa-cis-undecaprenyl diphosphate + UMP [RHEA:21920]
Member: undecaprenyldiphospho-muramoylpentapeptide beta-N-acetylglucosaminyltransferase (EC 2.4.1.227). Genes: murG (LBLM1_07915, A0A0D4CL75)
  Mur2Ac(oyl-L-Ala-gamma-D-Glu-L-Lys-D-Ala-D-Ala)-di-trans,octa-cis-undecaprenyl diphosphate + UDP-N-acetyl-alpha-D-glucosamine = beta-D-GlcNAc-(1->4)-Mur2Ac(oyl-L-Ala-gamma-D-Glu-L-Lys-D-Ala-D-Ala)-di-trans,octa-cis-undecaprenyl diphosphate + UDP + H(+) [RHEA:23192]
Member: UDP-N-acetylmuramate--L-alanine ligase (EC 6.3.2.8). Genes: murC (LBLM1_02720, A0A0D4CIW9)
  UDP-N-acetyl-alpha-D-muramate + L-alanine + ATP = UDP-N-acetyl-alpha-D-muramoyl-L-alanine + ADP + phosphate + H(+) [RHEA:23372]
Member: UDP-N-acetylmuramoyl-tripeptide--D-alanyl-D-alanine ligase (EC 6.3.2.10). Genes: murF (LBLM1_09920, A0A0D4CMA8)
  D-alanyl-D-alanine + UDP-N-acetyl-alpha-D-muramoyl-L-alanyl-gamma-D-glutamyl-meso-2,6-diaminopimelate + ATP = UDP-N-acetyl-alpha-D-muramoyl-L-alanyl-gamma-D-glutamyl-meso-2,6-diaminopimeloyl-D-alanyl-D-alanine + ADP + phosphate + H(+) [RHEA:28374]
  UDP-N-acetyl-alpha-D-muramoyl-L-alanyl-gamma-D-glutamyl-L-lysine + D-alanyl-D-alanine + ATP = UDP-N-acetyl-alpha-D-muramoyl-L-alanyl-gamma-D-glutamyl-L-lysyl-D-alanyl-D-alanine + ADP + phosphate + H(+) [RHEA:16085]
Member: lipid II isoglutaminyl synthase (glutamine-hydrolyzing) (EC 6.3.5.13); glutaminase (EC 3.5.1.2). Genes: gatD (LBLM1_08675, A0A0D4CLW0)
  beta-D-GlcNAc-(1->4)-Mur2Ac(oyl-L-Ala-gamma-D-Glu-L-Lys-D-Ala-D-Ala)-di-trans,octa-cis-undecaprenyl diphosphate + L-glutamine + ATP + H2O = beta-D-GlcNAc-(1->4)-Mur2Ac(oyl-L-Ala-D-isoglutaminyl-L-Lys-D-Ala-D-Ala)-di-trans,octa-cis-undecaprenyl diphosphate + L-glutamate + ADP + phosphate + H(+) [RHEA:57928]
  L-glutamine + H2O = L-glutamate + NH4(+) [RHEA:15889]
Member: lipid II isoglutaminyl synthase (glutamine-hydrolyzing) (EC 6.3.5.13). Genes: murT (LBLM1_08670, A0A0D4CLQ3)
  beta-D-GlcNAc-(1->4)-Mur2Ac(oyl-L-Ala-gamma-D-Glu-L-Lys-D-Ala-D-Ala)-di-trans,octa-cis-undecaprenyl diphosphate + L-glutamine + ATP + H2O = beta-D-GlcNAc-(1->4)-Mur2Ac(oyl-L-Ala-D-isoglutaminyl-L-Lys-D-Ala-D-Ala)-di-trans,octa-cis-undecaprenyl diphosphate + L-glutamate + ADP + phosphate + H(+) [RHEA:57928]
  beta-D-GlcNAc-(1->4)-Mur2Ac(oyl-L-Ala-gamma-D-O-P-Glu-L-Lys-D-Ala-D-Ala)-di-trans,octa-cis-undecaprenyl diphosphate + NH4(+) = beta-D-GlcNAc-(1->4)-Mur2Ac(oyl-L-Ala-D-isoglutaminyl-L-Lys-D-Ala-D-Ala)-di-trans,octa-cis-undecaprenyl diphosphate + phosphate + H(+) [RHEA:57932]
  beta-D-GlcNAc-(1->4)-Mur2Ac(oyl-L-Ala-gamma-D-Glu-L-Lys-D-Ala-D-Ala)-di-trans,octa-cis-undecaprenyl diphosphate + ATP = beta-D-GlcNAc-(1->4)-Mur2Ac(oyl-L-Ala-gamma-D-O-P-Glu-L-Lys-D-Ala-D-Ala)-di-trans,octa-cis-undecaprenyl diphosphate + ADP [RHEA:59488]
Other members. Genes: LBLM1_00050 (A0A0D4CHM4), murE (LBLM1_00055, A0A0D4CHQ1), LBLM1_02470 (A0A0D4CIT5), LBLM1_08925 (A0A0D4CMD0)
